A KEGG organism pathway
Organism: Nocardioides bizhenqiangii (Prokaryotes > Bacteria > Actinomycetota > Nocardioides)
Derived from the reference map by orthology, which does not show that the pathway is active here.
Only part of this genome's gene assignments is listed here.

[Reactions]
* 1-Acyl-sn-glycerol 3-phosphate => Phosphatidate. Phosphatidate + CoA <=> 1-Acyl-sn-glycerol 3-phosphate + Acyl-CoA (R02241, EC 2.3.1.51). Catalysed by 1-acyl-sn-glycerol-3-phosphate acyltransferase: SHK19_08650, SHK19_10870, SHK19_13880, SHK19_15845.
* 1,2-Diacyl-sn-glycerol => Triacylglycerol. Triacylglycerol + CoA <=> 1,2-Diacyl-sn-glycerol + Acyl-CoA (R02251, EC 2.3.1.20). Catalysed by wax synthase / diacylglycerol O-acyltransferase: SHK19_03695, SHK19_06425, SHK19_12695, SHK19_19930.
* UDP-glucose => UDP-6-sulfoquinovose. UDP-glucose + Sulfite <=> UDP-6-sulfoquinovose + H2O (R05775, EC 3.13.1.1). Catalysed by UDP-sulfoquinovose synthase: SHK19_07625.
* sn-Glycerol 3-phosphate => Glycerol. sn-Glycerol 3-phosphate + H2O <=> Glycerol + Orthophosphate (R00841, EC 3.1.3.21). Catalysed by glycerol-1-phosphatase: SHK19_10775.
* Glycerol => sn-Glycerol 3-phosphate. ATP + Glycerol <=> ADP + sn-Glycerol 3-phosphate (R00847, EC 2.7.1.30). Catalysed by glycerol kinase: glpK (SHK19_11815).
* 1,2-Diacyl-sn-glycerol => Phosphatidate. ATP + 1,2-Diacyl-sn-glycerol <=> ADP + Phosphatidate (R02240, EC 2.7.1.107). Catalysed by diacylglycerol kinase (ATP): SHK19_11375.
* D-Glyceraldehyde <=> D-Glycerate. D-Glyceraldehyde + NAD+ + H2O <=> D-Glycerate + NADH + H+ (R01752, EC 1.2.1.3). Catalysed by aldehyde dehydrogenase (NAD+): SHK19_09525, SHK19_12755, SHK19_15115, SHK19_16665, SHK19_17320.
* D-Glycerate => 2-Phospho-D-glycerate. D-Glycerate + ATP <=> 2-Phospho-D-glycerate + ADP (R08572, EC 2.7.1.165). Catalysed by glycerate 2-kinase: SHK19_03120, SHK19_14105.
* Glycerol <=> D-Glyceraldehyde. Glycerol + NADP+ <=> D-Glyceraldehyde + NADPH + H+ (R01041, EC 1.1.1.2). Catalysed by alcohol dehydrogenase (NADP+): SHK19_18530.

This pathway is Glycerolipid metabolism - Nocardioides bizhenqiangii.
KEGG pathway nbi00561
Class: Metabolism > Lipid metabolism
